DNA replication in Gossypium laxum

Class: Genetic information processing. Proteins placed by automatic annotation (unreviewed entries).

Member: ribonucleoside-diphosphate reductase (EC 1.17.4.1). Genes: Golax_018219 (A0A7J8Z4B1), Golax_019315 (A0A7J8Z5V8)
  a 2'-deoxyribonucleoside 5'-diphosphate + [thioredoxin]-disulfide + H2O = a ribonucleoside 5'-diphosphate + [thioredoxin]-dithiol [RHEA:23252]
